Organism: Brassica rapa
Source: MapMan bin assignment (PLAZA 5.0)

Genes assigned to this bin (1):
- BraA01t04014Z

MapMan bin: RNA processing > organelle machinery > RNA modification > C-to-U RNA editing > PPR-type RNA editing factor activities > RNA editing factor (OTP72)
Identifier: 16.11.3.3.4.26
Parent bin: RNA processing > organelle machinery > RNA modification > C-to-U RNA editing > PPR-type RNA editing factor activities
